RNA biosynthesis > RNA polymerase III-dependent transcription > TFIIIb transcription factor complex > component BRF1
Solanum lycopersicum, MapMan bin assignment (PLAZA 5.0)

Identifier: 15.4.3.1
Parent bin: RNA biosynthesis > RNA polymerase III-dependent transcription > TFIIIb transcription factor complex

Genes assigned to this bin (1):
- LOC101249300 (transcription factor IIIB 60 kDa subunit)
